Transport, extracellular in Faecalicatena contorta 2789STDY5834876
Subsystem of EMBL GEMs Faecalicatena contorta 2789STDY5834876, a genome-scale metabolic model of Faecalicatena contorta 2789STDY5834876. It holds 29 reactions and 21 genes.
The model file names no subsystems; reactions are grouped by the subsystem or pathway that their identifiers have in BiGG, VMH, KEGG or MetaCyc, so a group may be only a fragment of its pathway.

1. Acetoacetate transport via proton symport (ACACt2)
   Acetoacetate [extracellular space] + H+ [extracellular space] <=> Acetoacetate [cytosol] + H+ [cytosol]

2. Acetaldehyde reversible transport (ACALDt)
   Acetaldehyde [extracellular space] <=> Acetaldehyde [cytosol]
   Genes: none (spontaneous)

3. 2 oxoglutarate reversible transport via symport (AKGt2r)
   2-Oxoglutarate [extracellular space] + H+ [extracellular space] <=> 2-Oxoglutarate [cytosol] + H+ [cytosol]
   Genes: WP_050640378.1

4. L alanine reversible transport via proton symport (ALAt2r)
   L-Alanine [extracellular space] + H+ [extracellular space] <=> L-Alanine [cytosol] + H+ [cytosol]
   Genes: WP_050640179.1 or WP_083487134.1

5. Alanine-Sodium symporter (ALAt4)
   L-Alanine [extracellular space] + Sodium [extracellular space] => L-Alanine [cytosol] + Sodium [cytosol]
   Genes: WP_050639882.1 or WP_050640179.1

6. D arabinose reversible transport (ARAB_Dt)
   D Arabinose [extracellular space] <=> D Arabinose [cytosol]

7. Butyrate transport via proton symport, reversible (BUTt2r)
   Butyrate (n-C4:0) [extracellular space] + H+ [extracellular space] <=> Butyrate (n-C4:0) [cytosol] + H+ [cytosol]

8. Benzoate transport (diffusion) (BZt)
   Benzoate [extracellular space] <=> Benzoate [cytosol]
   Genes: none (spontaneous)

9. Lysine/Cadaverine antiporter (CADVt)
   1,5-Diaminopentane [cytosol] + H+ [extracellular space] + L-Lysine [extracellular space] => H+ [cytosol] + L-Lysine [cytosol] + 1,5-Diaminopentane [extracellular space]

10. CO2 transporter via diffusion (CO2t)
   CO2 [extracellular space] <=> CO2 [cytosol]
   Genes: none (spontaneous)

11. CO transporter via diffusion (COt)
   Carbon monoxide [cytosol] <=> Carbon monoxide [extracellular space]

12. Deoxycytidine transport in via proton symport (DCYTt2)
   Deoxycytidine [extracellular space] + H+ [extracellular space] => Deoxycytidine [cytosol] + H+ [cytosol]

13. Deoxyribose transport via ABC system (DRIBabc)
   ATP [cytosol] + H2O [cytosol] + Deoxyribose [extracellular space] => ADP [cytosol] + H+ [cytosol] + Phosphate [cytosol] + Deoxyribose [cytosol]
   Genes: MWG26_RS04330 [WP_044926439_1] and WP_050639362.1 and WP_050639510.1 and WP_050641357.1

14. Ethanolamine transport via diffusion  extracellular (ETHAt)
   Ethanolamine [extracellular space] <=> Ethanolamine [cytosol]

15. L-fucose transport via proton symport (FUCt)
   L-Fucose [extracellular space] + H+ [extracellular space] <=> L-Fucose [cytosol] + H+ [cytosol]

16. D-glucose transport in via proton symport (GLCt2)
   D-Glucose [extracellular space] + H+ [extracellular space] => D-Glucose [cytosol] + H+ [cytosol]
   Genes: WP_055151478.1

17. Glycine reversible transport via proton symport (GLYt2r)
   Glycine [extracellular space] + H+ [extracellular space] <=> Glycine [cytosol] + H+ [cytosol]
   Genes: WP_050640179.1

18. H2O transport via diffusion (H2Ot)
   H2O [extracellular space] <=> H2O [cytosol]
   Genes: none (spontaneous)

19. H2St
   Hydrogen sulfide [extracellular space] <=> Hydrogen sulfide [cytosol]
   Genes: none (spontaneous)

20. Potassium reversible transport  via proton symport (Kt2r)
   H+ [extracellular space] + Potassium [extracellular space] => H+ [cytosol] + Potassium [cytosol]
   Genes: WP_050639876.1 or WP_050642077.1 or (WP_050639846.1 and WP_050642078.1)

21. Sodium proton antiporter  HNA is 11 (NAt3_1)
   Sodium [cytosol] + H+ [extracellular space] => H+ [cytosol] + Sodium [extracellular space]
   Genes: WP_050639766.1 or WP_050642684.1 or MWG26_RS09125 [WP_055152690_1] or WP_055152694.1

22. Ammonia reversible transport (NH4t)
   Ammonium [extracellular space] <=> Ammonium [cytosol]
   Genes: WP_083487018.1 (can also be spontaneous)

23. O2 transport  diffusion (O2t)
   O2 [extracellular space] <=> O2 [cytosol]
   Genes: none (spontaneous)

24. Na+/Proline-L symporter (PROt4)
   Sodium [extracellular space] + L-Proline [extracellular space] => Sodium [cytosol] + L-Proline [cytosol]
   Genes: WP_055152955.1

25. Putrescine/ornithine antiporter (PTRCORNt7)
   Ornithine [cytosol] + Putrescine [extracellular space] <=> Putrescine [cytosol] + Ornithine [extracellular space]
   Genes: WP_055152573.1

26. L-serine via sodium symport (SERt4)
   Sodium [extracellular space] + L-Serine [extracellular space] => Sodium [cytosol] + L-Serine [cytosol]
   Genes: WP_082202709.1

27. Spermidine transport out via proton antiport (SPMDt3)
   Spermidine [cytosol] + H+ [extracellular space] => H+ [cytosol] + Spermidine [extracellular space]

28. Succinate transport via proton symport (SUCCt2r)
   H+ [extracellular space] + Succinate [extracellular space] <=> H+ [cytosol] + Succinate [cytosol]
   Genes: WP_050640378.1

29. L-threonine  via sodium symport (THRt4)
   Sodium [extracellular space] + L-Threonine [extracellular space] => Sodium [cytosol] + L-Threonine [cytosol]
   Genes: WP_082202709.1